A KEGG organism pathway
Organism: Nocardia sputorum (Prokaryotes > Bacteria > Actinomycetota > Nocardia)
Derived from the reference map by orthology, which does not show that the pathway is active here.

## Genes
* rpoB_1 (IFM12276_09950): DNA-directed RNA polymerase subunit beta [K03043; EC 2.7.7.6]
* rpoB_2 (IFM12276_56610): DNA-directed RNA polymerase subunit beta [K03043; EC 2.7.7.6]
* rpoC (IFM12276_56600): DNA-directed RNA polymerase subunit beta' [K03046; EC 2.7.7.6]
* rpoA (IFM12276_54690): DNA-directed RNA polymerase subunit alpha [K03040; EC 2.7.7.6]
* rpoZ (IFM12276_19760): DNA-directed RNA polymerase subunit omega [K03060; EC 2.7.7.6]

The pathway described above: RNA polymerase - Nocardia sputorum
KEGG pathway nspu03020
Class: Genetic Information Processing > Transcription
